A KEGG organism pathway
Organism: Candidatus Nucleicultrix amoebiphila (Prokaryotes > Bacteria > Alphaproteobacteria > Nucleicultrix)
Genes are placed on KEGG's reference pathway by orthology. The organism may not use every step.

[Reactions]
* 3-Phospho-D-glycerate => 3-Phospho-D-glyceroyl phosphate. ATP + 3-Phospho-D-glycerate <=> ADP + 3-Phospho-D-glyceroyl phosphate (R01512, EC 2.7.2.3). Catalysed by phosphoglycerate kinase: pgk (GQ61_05390).
* 3-Phospho-D-glyceroyl phosphate => D-Glyceraldehyde 3-phosphate. D-Glyceraldehyde 3-phosphate + Orthophosphate + NAD+ <=> 3-Phospho-D-glyceroyl phosphate + NADH + H+ (R01061, EC 1.2.1.12). Catalysed by glyceraldehyde 3-phosphate dehydrogenase (phosphorylating): gapA (GQ61_00705).
* D-Glyceraldehyde 3-phosphate + Glycerone phosphate => D-Fructose 1,6-bisphosphate. D-Fructose 1,6-bisphosphate <=> Glycerone phosphate + D-Glyceraldehyde 3-phosphate (R01068, EC 4.1.2.13). Catalysed by fructose-bisphosphate aldolase, class I: GQ61_02300.
* D-Erythrose 4-phosphate + Glycerone phosphate => Sedoheptulose 1,7-bisphosphate. Sedoheptulose 1,7-bisphosphate <=> Glycerone phosphate + D-Erythrose 4-phosphate (R01829, EC 4.1.2.13). Catalysed by fructose-bisphosphate aldolase, class I: GQ61_02300.
* D-Erythrose 4-phosphate + D-Fructose 6-phosphate => Sedoheptulose 7-phosphate + D-Glyceraldehyde 3-phosphate. Sedoheptulose 7-phosphate + D-Glyceraldehyde 3-phosphate <=> D-Erythrose 4-phosphate + D-Fructose 6-phosphate (R08575, EC 2.2.1.2). Catalysed by transaldolase: GQ61_02950.
* D-Ribose 5-phosphate <=> D-Ribulose 5-phosphate (R01056, EC 5.3.1.6). Catalysed by ribose 5-phosphate isomerase B: GQ61_02195, GQ61_03825.
* Oxaloacetate => (S)-Malate. (S)-Malate + NAD+ <=> Oxaloacetate + NADH + H+ (R00342, EC 1.1.1.37). Catalysed by malate dehydrogenase: GQ61_00445.
* (S)-Malate <=> Pyruvate + CO2. (S)-Malate + NADP+ <=> Pyruvate + CO2 + NADPH + H+ (R00216, EC 1.1.1.40). Catalysed by malate dehydrogenase (oxaloacetate-decarboxylating)(NADP+): GQ61_05410.

This pathway is Carbon fixation in photosynthetic organisms - Candidatus Nucleicultrix amoebiphila.
KEGG pathway naf00710
Class: Metabolism > Energy metabolism
